MapMan bin: 29 > 1 > 3 > 4
Species: Solanum tuberosum
Database: MapMan bin assignment (Mercator4 v7, UniTato)
Identifier: 29.1.3.4
Parent bin: Plant organogenesis > leaf formation > stomata
Child terms with annotated genes: 29 > 1 > 3 > 4 > 1 (2)

29 > 1 > 3 > 4 > 1 (2):
Soltu.DM.09G018920 Soltu.DM.06G034120
